Nitrate reduction (assimilation) in Streptomyces lydicus

Class: Nitrogen metabolism. Proteins placed by automatic annotation (unreviewed entries).

Member: assimilatory sulfite reductase (ferredoxin) (EC 1.8.7.1). Genes: SL103_06650 (A0A1D7VGS0)
  hydrogen sulfide + 6 oxidized [2Fe-2S]-[ferredoxin] + 3 H2O = sulfite + 6 reduced [2Fe-2S]-[ferredoxin] + 7 H(+) [RHEA:23132]
